A KEGG organism pathway
Organism: Shewanella frigidimarina (Prokaryotes > Bacteria > other Gammaproteobacteria > Shewanella)
Derived from the reference map by orthology, which does not show that the pathway is active here.

[Reactions]
  UDP-N-acetyl-alpha-D-glucosamine => UDP-N-acetyl-3-(1-carboxyvinyl)-D-glucosamine. Phosphoenolpyruvate + UDP-N-acetyl-alpha-D-glucosamine <=> UDP-N-acetyl-3-(1-carboxyvinyl)-D-glucosamine + Orthophosphate (R00660, EC 2.5.1.7). Catalysed by UDP-N-acetylglucosamine 1-carboxyvinyltransferase: Sfri_3364.
  UDP-N-acetyl-3-(1-carboxyvinyl)-D-glucosamine => UDP-N-acetylmuramate. UDP-N-acetylmuramate + NAD+ <=> UDP-N-acetyl-3-(1-carboxyvinyl)-D-glucosamine + NADH + H+ (R03191, EC 1.3.1.98). Catalysed by UDP-N-acetylmuramate dehydrogenase: Sfri_0131.
  UDP-N-acetylmuramate => UDP-N-acetylmuramoyl-L-alanine. ATP + UDP-N-acetylmuramate + L-Alanine <=> ADP + Orthophosphate + UDP-N-acetylmuramoyl-L-alanine (R03193, EC 6.3.2.8). Catalysed by UDP-N-acetylmuramate--alanine ligase: Sfri_3803.
  UDP-N-acetylmuramoyl-L-alanine => UDP-N-acetylmuramoyl-L-alanyl-D-glutamate. ATP + UDP-N-acetylmuramoyl-L-alanine + D-Glutamate <=> ADP + Orthophosphate + UDP-N-acetylmuramoyl-L-alanyl-D-glutamate (R02783, EC 6.3.2.9). Catalysed by UDP-N-acetylmuramoylalanine--D-glutamate ligase: Sfri_3806.
  UDP-N-acetylmuramoyl-L-alanyl-gamma-D-glutamyl-L-lysine + D-Alanyl-D-alanine => UDPMurNAc(oyl-L-Ala-D-gamma-Glu-L-Lys-D-Ala-D-Ala). ATP + UDP-N-acetylmuramoyl-L-alanyl-gamma-D-glutamyl-L-lysine + D-Alanyl-D-alanine <=> ADP + Orthophosphate + UDPMurNAc(oyl-L-Ala-D-gamma-Glu-L-Lys-D-Ala-D-Ala) (R04573, EC 6.3.2.10). Catalysed by UDP-N-acetylmuramoyl-tripeptide--D-alanyl-D-alanine ligase: Sfri_3808.
  UDPMurNAc(oyl-L-Ala-D-gamma-Glu-L-Lys-D-Ala-D-Ala) + di-trans,poly-cis-Undecaprenyl phosphate => MurAc(oyl-L-Ala-D-gamma-Glu-L-Lys-D-Ala-D-Ala)-diphospho-undecaprenol. UDPMurNAc(oyl-L-Ala-D-gamma-Glu-L-Lys-D-Ala-D-Ala) + di-trans,poly-cis-Undecaprenyl phosphate <=> UMP + MurAc(oyl-L-Ala-D-gamma-Glu-L-Lys-D-Ala-D-Ala)-diphospho-undecaprenol (R05629, EC 2.7.8.13). Catalysed by phospho-N-acetylmuramoyl-pentapeptide-transferase: Sfri_3807.
  MurAc(oyl-L-Ala-D-gamma-Glu-L-Lys-D-Ala-D-Ala)-diphospho-undecaprenol => Undecaprenyl-diphospho-N-acetylmuramoyl-(N-acetylglucosamine)-L-alanyl-gamma-D-glutamyl-L-lysyl-D-alanyl-D-alanine. MurAc(oyl-L-Ala-D-gamma-Glu-L-Lys-D-Ala-D-Ala)-diphospho-undecaprenol + UDP-N-acetyl-alpha-D-glucosamine <=> Undecaprenyl-diphospho-N-acetylmuramoyl-(N-acetylglucosamine)-L-alanyl-gamma-D-glutamyl-L-lysyl-D-alanyl-D-alanine + UDP (R05662, EC 2.4.1.227). Catalysed by UDP-N-acetylglucosamine--N-acetylmuramyl-(pentapeptide) pyrophosphoryl-undecaprenol N-acetylglucosamine transferase: Sfri_3804.
  UDP-N-acetylmuramoyl-L-alanyl-D-glutamate => UDP-N-acetylmuramoyl-L-alanyl-gamma-D-glutamyl-meso-2,6-diaminopimelate. ATP + UDP-N-acetylmuramoyl-L-alanyl-D-glutamate + meso-2,6-Diaminoheptanedioate <=> ADP + Orthophosphate + UDP-N-acetylmuramoyl-L-alanyl-gamma-D-glutamyl-meso-2,6-diaminopimelate (R02788, EC 6.3.2.13). Catalysed by UDP-N-acetylmuramoyl-L-alanyl-D-glutamate--2,6-diaminopimelate ligase: Sfri_3809.
  UDP-N-acetylmuramoyl-L-alanyl-gamma-D-glutamyl-meso-2,6-diaminopimelate + D-Alanyl-D-alanine => UDP-N-acetylmuramoyl-L-alanyl-D-glutamyl-6-carboxy-L-lysyl-D-alanyl-D-alanine. ATP + UDP-N-acetylmuramoyl-L-alanyl-gamma-D-glutamyl-meso-2,6-diaminopimelate + D-Alanyl-D-alanine <=> ADP + Orthophosphate + UDP-N-acetylmuramoyl-L-alanyl-D-glutamyl-6-carboxy-L-lysyl-D-alanyl-D-alanine (R04617, EC 6.3.2.10). Catalysed by UDP-N-acetylmuramoyl-tripeptide--D-alanyl-D-alanine ligase: Sfri_3808.
  UDP-N-acetylmuramoyl-L-alanyl-D-glutamyl-6-carboxy-L-lysyl-D-alanyl-D-alanine + di-trans,poly-cis-Undecaprenyl phosphate => Undecaprenyl-diphospho-N-acetylmuramoyl-L-alanyl-D-glutamyl-meso-2,6-diaminopimeloyl-D-alanyl-D-alanine. UDP-N-acetylmuramoyl-L-alanyl-D-glutamyl-6-carboxy-L-lysyl-D-alanyl-D-alanine + di-trans,poly-cis-Undecaprenyl phosphate <=> UMP + Undecaprenyl-diphospho-N-acetylmuramoyl-L-alanyl-D-glutamyl-meso-2,6-diaminopimeloyl-D-alanyl-D-alanine (R05630, EC 2.7.8.13). Catalysed by phospho-N-acetylmuramoyl-pentapeptide-transferase: Sfri_3807.
  Undecaprenyl-diphospho-N-acetylmuramoyl-L-alanyl-D-glutamyl-meso-2,6-diaminopimeloyl-D-alanyl-D-alanine => Undecaprenyl-diphospho-N-acetylmuramoyl-(N-acetylglucosamine)-L-alanyl-D-glutamyl-meso-2,6-diaminopimeloyl-D-alanyl-D-alanine. Undecaprenyl-diphospho-N-acetylmuramoyl-L-alanyl-D-glutamyl-meso-2,6-diaminopimeloyl-D-alanyl-D-alanine + UDP-N-acetyl-alpha-D-glucosamine <=> Undecaprenyl-diphospho-N-acetylmuramoyl-(N-acetylglucosamine)-L-alanyl-D-glutamyl-meso-2,6-diaminopimeloyl-D-alanyl-D-alanine + UDP (R05032, EC 2.4.1.227). Catalysed by UDP-N-acetylglucosamine--N-acetylmuramyl-(pentapeptide) pyrophosphoryl-undecaprenol N-acetylglucosamine transferase: Sfri_3804.
  UDP-N-acetyl-3-(1-carboxyvinyl)-D-glucosamine => UDP-N-acetylmuramate. UDP-N-acetylmuramate + NADP+ <=> UDP-N-acetyl-3-(1-carboxyvinyl)-D-glucosamine + NADPH + H+ (R03192, EC 1.3.1.98). Catalysed by UDP-N-acetylmuramate dehydrogenase: Sfri_0131.
  D-Alanine <=> D-Alanyl-D-alanine. ATP + 2 D-Alanine <=> ADP + Orthophosphate + D-Alanyl-D-alanine (R01150, EC 6.3.2.4). Catalysed by D-alanine-D-alanine ligase: Sfri_2550.
  trans,trans-Farnesyl diphosphate => di-trans,poly-cis-Undecaprenyl diphosphate. trans,trans-Farnesyl diphosphate + 8 Isopentenyl diphosphate <=> di-trans,poly-cis-Undecaprenyl diphosphate + 8 Diphosphate (R06447, EC 2.5.1.31). Catalysed by undecaprenyl diphosphate synthase: Sfri_1274.
  di-trans,poly-cis-Undecaprenyl diphosphate => di-trans,poly-cis-Undecaprenyl phosphate. di-trans,poly-cis-Undecaprenyl diphosphate + H2O <=> di-trans,poly-cis-Undecaprenyl phosphate + Orthophosphate (R05627, EC 3.6.1.27). Catalysed by undecaprenyl-diphosphatase: Sfri_2988; undecaprenyl-diphosphatase: Sfri_0479.

[Other genes on the map]
  Sfri_3569: monofunctional biosynthetic peptidoglycan transglycosylase [K03814; EC 2.4.99.28]
  Sfri_0369: penicillin-binding protein, 1A family protein [K05366; EC 2.4.99.28, 3.4.16.4]
  Sfri_3270: penicillin-binding protein 1B [K05365; EC 2.4.99.28, 3.4.16.4]
  Sfri_0699: peptidoglycan glycosyltransferase [K05515; EC 3.4.16.4]
  Sfri_3810: peptidoglycan synthetase FtsI [K03587; EC 3.4.16.4]
  Sfri_0695: Serine-type D-Ala-D-Ala carboxypeptidase [K07258; EC 3.4.16.4]
  Sfri_1920: D-alanyl-D-alanine carboxypeptidase/D-alanyl-D-alanine-endopeptidase [K07259; EC 3.4.16.4, 3.4.21.-]

The pathway described above: Peptidoglycan biosynthesis - Shewanella frigidimarina
KEGG pathway sfr00550
Class: Metabolism > Glycan biosynthesis and metabolism
